Transport, Outer Membrane in Streptomyces mobaraensis NBRC 13819 DSM 40847
Subsystem of EMBL GEMs Streptomyces mobaraensis NBRC 13819 DSM 40847, a genome-scale metabolic model of Streptomyces mobaraensis NBRC 13819 DSM 40847. It holds 16 reactions and 2 genes.
The model file names no subsystems; reactions are grouped by the subsystem or pathway that their identifiers have in BiGG, VMH, KEGG or MetaCyc, so a group may be only a fragment of its pathway.

- 3-Methylbutanoic acid [extracellular space] ⇌ 3-Methylbutanoic acid [periplasm]. 3-methylbutanoic acid transport via diffusion (extracellular to periplasm), encoded by WP_004947916.1.
- 4-Hydroxybenzaldehyde [extracellular space] ⇌ 4-Hydroxybenzaldehyde [periplasm]. 4-hydroxybenzaldehyde transport via diffusion (extracellular to periplasm), encoded by WP_004947916.1.
- 4-Hydroxybenzoate [extracellular space] ⇌ 4-Hydroxybenzoate [periplasm]. 4-Hydroxybenzoate transport (extracellular), encoded by WP_004947916.1.
- Arsenate [extracellular space] ⇌ Arsenate [periplasm]. Arsenate transporter (extracellular to periplasm), encoded by WP_004947916.1.
- Benzaldehyde [periplasm] ⇌ Benzaldehyde [extracellular space]. Benzaldehyde transport via diffusion (Extra-organism to periplasm), encoded by WP_004947916.1.
- Benzoate [extracellular space] ⇌ Benzoate [periplasm]. Benzoate transport via diffusion (extracellular to periplasm), encoded by WP_004947916.1.
- Deoxyadenosine [extracellular space] ⇌ Deoxyadenosine [periplasm]. Deoxyadenosine transport via diffusion (extracellular to periplasm), no gene assigned.
- Deoxycytidine [extracellular space] ⇌ Deoxycytidine [periplasm]. Deoxycytidine transport via diffusion (extracellular to periplasm), no gene assigned.
- Guanine [extracellular space] ⇌ Guanine [periplasm]. Guanine transport via diffusion (extracellular to periplasm), encoded by WP_004947916.1.
- 4-Hydroxyphenylacetate [extracellular space] ⇌ 4-Hydroxyphenylacetate [periplasm]. 4-hydroxyphenylacetate transport via diffusion (extracellular to periplasm), encoded by WP_040891041.1.
- Isobutyrate [extracellular space] ⇌ Isobutyrate [periplasm]. Isobutyrate transport via diffusion (extracellular to periplasm), encoded by WP_004947916.1.
- Inosine [extracellular space] ⇌ Inosine [periplasm]. Inosine transport via diffusion (extracellular to periplasm), no gene assigned.
- Oxalate [extracellular space] ⇌ Oxalate [periplasm]. Oxalate:Formate antiporter (extracellular to periplasm), encoded by WP_004947916.1.
- Protoheme [periplasm] → Protoheme [extracellular space]. Protoheme transport irreversible out via diffusion (periplasm to extracellular), no gene assigned.
- Toluene [extracellular space] ⇌ Toluene [periplasm]. Toluene  outer membrane porin transport, encoded by WP_004947916.1.
- Uridine [extracellular space] ⇌ Uridine [periplasm]. Uridine transport via diffusion (extracellular to periplasm), no gene assigned.

Genes: WP_004947916.1, WP_040891041.1